EMBL GEMs Erythrobacter atlanticus s21 N3: 4 hydroxyphenylacetate catabolism
Organism: Erythrobacter atlanticus s21 N3
6 reactions and 3 genes.
The model file names no subsystems; reactions are grouped by the subsystem or pathway that their identifiers have in BiGG, VMH, KEGG or MetaCyc, so a group may be only a fragment of its pathway.

1. 5 carboxymethyl 2 hydroxymuconate delta isomerase, EC 5.3.3.10
   5-Carboxymethyl-2-hydroxymuconate => 5-Carboxy-2-oxohept-3-enedioate  (cytosol)

2. 5 carboxy 2 oxohept 3 enedioate decarboxylation
   H+ + 5-Carboxy-2-oxohept-3-enedioate => CO2 + 2-Hydroxyhepta-2-4-dienedioate  (cytosol)

3. 2hh24dd hydratase
   H2O + 2-Hydroxyhepta-2-4-dienedioate => 4-Hydroxy-2-ketopimelate  (cytosol)
   Genes: WP_048886463.1

4. 4h2kpi Lyase, EC 4.1.2.52
   4-Hydroxy-2-ketopimelate => Pyruvate + Succinic semialdehyde  (cytosol)
   Genes: WP_048886462.1

5. 4 hydroxyphenylacetate 3 monooxygenase nadh, EC 1.14.14.9
   H+ + NADH + O2 + 4-Hydroxyphenylacetate => H2O + NAD+ + 3-4-Dihydroxyphenylacetate  (cytosol)
   Genes: WP_048885864.1

6. 3 4 dihydroxyphenylacetate 2 3 dioxygenase, EC 1.13.11.15
   O2 + 3-4-Dihydroxyphenylacetate => H+ + 2-Hydroxy-5-carboxymethylmuconate-Semialdehyde  (cytosol)